Cationic antimicrobial peptide (CAMP) resistance - Allostella vacuolata
KEGG pathway svc01503
Organism: Allostella vacuolata (Prokaryotes > Bacteria > Alphaproteobacteria > Allostella)
Projected from a reference pathway through KEGG orthologs, so not all of it need apply to this organism.
Class: Human Diseases > Drug resistance: antimicrobial

Cationic antimicrobial peptides (CAMPs) play an important role in host defense against microbial infection and are key components of the innate immune response. These are found among all classes of life ranging from prokaryotes to humans. In addition to the natural peptides, thousands of synthetic variants have been produced. CAMPs weaken the integrity of the bacterial inner and outer membranes and subsequently kill bacterial cells. On the other hand, bacteria have developed a number of mechanisms against CAMPs. These resistance mechanisms include decreased affinity to CAMPs by substitution of anionic cell surface constituents with cationic molecules; biosynthesis and crosslinking of cell envelope components; external trapping mechanisms that bind or neutralize the CAMPs by direct secretion of proteins, or the release of CAMPs binding molecules from the host cell surface; membrane efflux pumps; and production of peptidases.

Interactions and regulation (reference wiring, genes placed by orthology):
* STVA_04670 [prtC] group (STVA_04670 [prtC], STVA_20410 [prtC], STVA_21520 [prtC], STVA_21560 [prtC], STVA_22980 [prtC], STVA_37630 [prtC], STVA_08760 [prtC], STVA_10070 [prtC], STVA_32090 [prtC], STVA_18650 [prtC], STVA_47360 [prtC]) inhibits LL-37.
* acrA/STVA_14540 [acrA]/STVA_36490 [acrA] binds acrB/acrF/STVA_36500 [acrB].
* The complex of acrA/STVA_14540 [acrA]/STVA_36490 [acrA] + acrB/acrF/STVA_36500 [acrB] binds STVA_38010 [tolC]/STVA_37100 [tolC].
* lpxA activates KDO2-lipid A.

Genes:
* STVA_04670: hypothetical protein [K01406; EC 3.4.24.40]
* STVA_20410: hypothetical protein [K01406; EC 3.4.24.40]
* STVA_21520: hypothetical protein [K01406; EC 3.4.24.40]
* STVA_21560: hypothetical protein [K01406; EC 3.4.24.40]
* STVA_22980: hemolysin expression modulating protein [K01406; EC 3.4.24.40]
* STVA_37630: hypothetical protein [K01406; EC 3.4.24.40]
* STVA_08760: hypothetical protein [K01406; EC 3.4.24.40]
* STVA_10070: hypothetical protein [K01406; EC 3.4.24.40]
* STVA_32090: hypothetical protein [K01406; EC 3.4.24.40]
* STVA_18650: hypothetical protein [K01406; EC 3.4.24.40]
* STVA_47360: hypothetical protein [K01406; EC 3.4.24.40]
* STVA_49200: hypothetical protein [K01448; EC 3.5.1.28]
* STVA_23240: serine protease [K04771; EC 3.4.21.107]
* STVA_24660: serine protease [K04771; EC 3.4.21.107]
* STVA_48180: serine protease [K04771; EC 3.4.21.107]
* STVA_43190: signal protein PDZ [K04771; EC 3.4.21.107]
* STVA_54780: endopeptidase DegP [K04771; EC 3.4.21.107]
* acrA (STVA_13750): hemolysin D [K03585]
* STVA_14540: hemolysin D [K03585]
* STVA_36490: MexH family multidrug efflux RND transporter periplasmic adaptor subunit [K03585]
* acrB (STVA_13740): multidrug efflux RND transporter permease subunit [K18138]
* STVA_36500: acriflavin resistance protein [K18138]
* acrF (STVA_14530): transporter [K18138]
* STVA_38010: type I secretion protein TolC [K12340]
* STVA_37100: hypothetical protein [K12340]
* lpxA (STVA_28920): acyl-[acyl-carrier-protein]--UDP-N-acetylglucosamine O-acyltransferase [K00677; EC 2.3.1.129]
